Solute transport > carrier-mediated transport > choline transporter (CHER/CTL1)
Elaeis guineensis, MapMan bin assignment (PLAZA 5.0)

Identifier: 24.2.25
Parent bin: Solute transport > carrier-mediated transport

Genes assigned to this bin (2):
- p5.00_sc00017_p0132
- p5.00_sc00423_p0004
